Pathway: Lipoic acid metabolism - Chlamydia trachomatis A2497
KEGG pathway cty00785
Organism: Chlamydia trachomatis A2497 (Prokaryotes > Bacteria > Chlamydiota > Chlamydia)
Genes are placed on KEGG's reference pathway by orthology. The organism may not use every step.
Class: Metabolism > Metabolism of cofactors and vitamins

Pyruvate oxidation, pyruvate => acetyl-CoA (module M00307, complete in this genome)
Step 1: Pyruvate + Thiamin diphosphate => 2-(alpha-Hydroxyethyl)thiamine diphosphate. Pyruvate + Thiamin diphosphate <=> 2-(alpha-Hydroxyethyl)thiamine diphosphate + CO2 (R00014, EC 1.2.4.1). Catalysed by pyruvate dehydrogenase E1 component subunit alpha: pdhA (CTR_2401); pyruvate dehydrogenase E1 component subunit beta: pdhB (CTR_2411).
Step 2: 2-(alpha-Hydroxyethyl)thiamine diphosphate + Enzyme N6-(lipoyl)lysine <=> [Dihydrolipoyllysine-residue acetyltransferase] S-acetyldihydrolipoyllysine + Thiamin diphosphate (R03270, EC 1.2.4.1). Catalysed by pyruvate dehydrogenase E1 component subunit alpha: pdhA; pyruvate dehydrogenase E1 component subunit beta: pdhB.
Step 3: [Dihydrolipoyllysine-residue acetyltransferase] S-acetyldihydrolipoyllysine => Acetyl-CoA + Enzyme N6-(dihydrolipoyl)lysine. Acetyl-CoA + Enzyme N6-(dihydrolipoyl)lysine <=> CoA + [Dihydrolipoyllysine-residue acetyltransferase] S-acetyldihydrolipoyllysine (R02569, EC 2.3.1.12). Catalysed by pyruvate dehydrogenase E2 component (dihydrolipoyllysine-residue acetyltransferase): pdhC (CTR_2421).
* Alternative to steps 1-3: Pyruvate => Acetyl-CoA. Pyruvate + CoA + NAD+ <=> Acetyl-CoA + CO2 + NADH + H+ (R00209, EC 1.2.1.104). Catalysed by pyruvate dehydrogenase E1 component subunit alpha: pdhA; pyruvate dehydrogenase E1 component subunit beta: pdhB; dihydrolipoyl dehydrogenase: lpdA (CTR_5601); pyruvate dehydrogenase E2 component (dihydrolipoyllysine-residue acetyltransferase): pdhC.
Step 4: Enzyme N6-(dihydrolipoyl)lysine <=> Enzyme N6-(lipoyl)lysine. Enzyme N6-(dihydrolipoyl)lysine + NAD+ <=> Enzyme N6-(lipoyl)lysine + NADH + H+ (R07618, EC 1.8.1.4). Catalysed by dihydrolipoyl dehydrogenase: lpdA.

Lipoic acid biosynthesis, plants and bacteria, octanoyl-ACP => dihydrolipoyl-E2/H (module M00881, partly present)
Step 1: Octanoyl-[acp] => [Lipoyl-carrier protein E2]-N6-octanoyl-L-lysine. Reaction R12427. No gene is listed for this step.
Step 2: [Lipoyl-carrier protein E2]-N6-octanoyl-L-lysine => Enzyme N6-(dihydrolipoyl)lysine. [Lipoyl-carrier protein E2]-N6-octanoyl-L-lysine + [Fe-S] cluster scaffold protein carrying a [4Fe-4S]2+ cluster + 2 S-Adenosyl-L-methionine + 2 Reduced [2Fe-2S] ferredoxin + 8 H+ <=> Enzyme N6-(dihydrolipoyl)lysine + [Fe-S] cluster scaffold protein + 2 Hydrogen sulfide + 4 Fe2+ + 2 L-Methionine + 2 5'-Deoxyadenosine + 2 Oxidized [2Fe-2S] ferredoxin (R12423, EC 2.8.1.8). Catalysed by lipoyl synthase: lipA (CTR_5611).
Step 3: From the substrate of step 1: Octanoyl-[acp] => [Glycine cleavage system H]-N6-octanoyl-L-lysine. Reaction R12428. No gene is listed for this step.
Step 4: [Glycine cleavage system H]-N6-octanoyl-L-lysine => Dihydrolipoylprotein. [Glycine cleavage system H]-N6-octanoyl-L-lysine + [Fe-S] cluster scaffold protein carrying a [4Fe-4S]2+ cluster + 2 S-Adenosyl-L-methionine + 2 Reduced [2Fe-2S] ferredoxin + 8 H+ <=> Dihydrolipoylprotein + [Fe-S] cluster scaffold protein + 2 Hydrogen sulfide + 4 Fe2+ + 2 L-Methionine + 2 5'-Deoxyadenosine + 2 Oxidized [2Fe-2S] ferredoxin (R12424, EC 2.8.1.8). Catalysed by lipoyl synthase: lipA.

Further reactions
* Dihydrolipoylprotein <=> Lipoylprotein. Dihydrolipoylprotein + NAD+ <=> Lipoylprotein + NADH + H+ (R03815, EC 1.8.1.4). Catalysed by dihydrolipoyl dehydrogenase: lpdA.
* 2-Oxoglutarate + Thiamin diphosphate => 3-Carboxy-1-hydroxypropyl-ThPP. 2-Oxoglutarate + Thiamin diphosphate <=> 3-Carboxy-1-hydroxypropyl-ThPP + CO2 (R00621, EC 1.2.4.2). Catalysed by 2-oxoglutarate dehydrogenase E1 component: sucA (CTR_0531).
* 3-Carboxy-1-hydroxypropyl-ThPP + Enzyme N6-(lipoyl)lysine <=> [Dihydrolipoyllysine-residue succinyltransferase] S-succinyldihydrolipoyllysine + Thiamin diphosphate (R03316, EC 1.2.4.2). Catalysed by 2-oxoglutarate dehydrogenase E1 component: sucA.
* Links Thiamin diphosphate + 3-Methyl-2-oxobutanoic acid and 2-Methyl-1-hydroxypropyl-ThPP. 3-Methyl-2-oxobutanoic acid + Thiamin diphosphate <=> 2-Methyl-1-hydroxypropyl-ThPP + CO2 (R07599, EC 1.2.4.4). Catalysed by 2-oxoisovalerate dehydrogenase E1 component: CTR_3381.
* Links 2-Methyl-1-hydroxypropyl-ThPP + Enzyme N6-(lipoyl)lysine and Thiamin diphosphate + [Dihydrolipoyllysine-residue (2-methylpropanoyl)transferase] S-(2-methylpropanoyl)dihydrolipoyllysine. 2-Methyl-1-hydroxypropyl-ThPP + Enzyme N6-(lipoyl)lysine <=> [Dihydrolipoyllysine-residue (2-methylpropanoyl)transferase] S-(2-methylpropanoyl)dihydrolipoyllysine + Thiamin diphosphate (R07600, EC 1.2.4.4). Catalysed by 2-oxoisovalerate dehydrogenase E1 component: CTR_3381.
* Links Thiamin diphosphate + 4-Methyl-2-oxopentanoate and 3-Methyl-1-hydroxybutyl-ThPP. 4-Methyl-2-oxopentanoate + Thiamin diphosphate <=> 3-Methyl-1-hydroxybutyl-ThPP + CO2 (R07601, EC 1.2.4.4). Catalysed by 2-oxoisovalerate dehydrogenase E1 component: CTR_3381.
* Links 3-Methyl-1-hydroxybutyl-ThPP + Enzyme N6-(lipoyl)lysine and Thiamin diphosphate + [Dihydrolipoyllysine-residue (2-methylpropanoyl)transferase] S-(3-methylbutanoyl)dihydrolipoyllysine. 3-Methyl-1-hydroxybutyl-ThPP + Enzyme N6-(lipoyl)lysine <=> [Dihydrolipoyllysine-residue (2-methylpropanoyl)transferase] S-(3-methylbutanoyl)dihydrolipoyllysine + Thiamin diphosphate (R07602, EC 1.2.4.4). Catalysed by 2-oxoisovalerate dehydrogenase E1 component: CTR_3381.
* Links Thiamin diphosphate + (S)-3-Methyl-2-oxopentanoic acid and 2-Methyl-1-hydroxybutyl-ThPP. (S)-3-Methyl-2-oxopentanoic acid + Thiamin diphosphate <=> 2-Methyl-1-hydroxybutyl-ThPP + CO2 (R07603, EC 1.2.4.4). Catalysed by 2-oxoisovalerate dehydrogenase E1 component: CTR_3381.
* Links 2-Methyl-1-hydroxybutyl-ThPP + Enzyme N6-(lipoyl)lysine and Thiamin diphosphate + [Dihydrolipoyllysine-residue (2-methylpropanoyl)transferase] S-(2-methylbutanoyl)dihydrolipoyllysine. 2-Methyl-1-hydroxybutyl-ThPP + Enzyme N6-(lipoyl)lysine <=> [Dihydrolipoyllysine-residue (2-methylpropanoyl)transferase] S-(2-methylbutanoyl)dihydrolipoyllysine + Thiamin diphosphate (R07604, EC 1.2.4.4). Catalysed by 2-oxoisovalerate dehydrogenase E1 component: CTR_3381.
* [Dihydrolipoyllysine-residue succinyltransferase] S-glutaryldihydrolipoyllysine => Enzyme N6-(dihydrolipoyl)lysine + Glutaryl-CoA. Glutaryl-CoA + Enzyme N6-(dihydrolipoyl)lysine <=> CoA + [Dihydrolipoyllysine-residue succinyltransferase] S-glutaryldihydrolipoyllysine (R02571, EC 2.3.1.61). Catalysed by 2-oxoglutarate dehydrogenase E2 component (dihydrolipoamide succinyltransferase): sucB (CTR_3991), sucB (CTR_0541).
* [Dihydrolipoyllysine-residue succinyltransferase] S-succinyldihydrolipoyllysine => Succinyl-CoA + Enzyme N6-(dihydrolipoyl)lysine. Succinyl-CoA + Enzyme N6-(dihydrolipoyl)lysine <=> CoA + [Dihydrolipoyllysine-residue succinyltransferase] S-succinyldihydrolipoyllysine (R02570, EC 2.3.1.61). Catalysed by 2-oxoglutarate dehydrogenase E2 component (dihydrolipoamide succinyltransferase): sucB.
* (R)-Lipoate => Lipoyl-AMP. ATP + (R)-Lipoate <=> Diphosphate + Lipoyl-AMP (R07770, EC 6.3.1.20). Catalysed by lipoate---protein ligase: lplA (CTR_5021), lplA (CTR_2801).
* Octanoic acid => [Lipoyl-carrier protein E2]-N6-octanoyl-L-lysine. ATP + Octanoic acid + Lipoyl-carrier protein E2 <=> [Lipoyl-carrier protein E2]-N6-octanoyl-L-lysine + AMP + Diphosphate (R12429, EC 6.3.1.20). Catalysed by lipoate---protein ligase: lplA.
* (R)-Lipoate => Lipoylprotein. ATP + (R)-Lipoate + Glycine cleavage system H <=> Lipoylprotein + AMP + Diphosphate (R12433, EC 6.3.1.20). Catalysed by lipoate---protein ligase: lplA.
* Dihydrolipoate => Dihydrolipoyl-AMP. ATP + Dihydrolipoate <=> Dihydrolipoyl-AMP + Diphosphate (R12434). Catalysed by lipoate---protein ligase: lplA.
* (R)-Lipoate => Enzyme N6-(lipoyl)lysine. ATP + (R)-Lipoate + Lipoyl-carrier protein E2 <=> Enzyme N6-(lipoyl)lysine + AMP + Diphosphate (R12449, EC 6.3.1.20). Catalysed by lipoate---protein ligase: lplA.

Other genes on the map
* gcsH (CTR_2771): glycine cleavage system H protein [K02437]

Modules complete in this genome
* Pyruvate oxidation, pyruvate => acetyl-CoA (M00307)
